A KEGG organism pathway
Organism: Candidatus Thiothrix singaporensis (Prokaryotes > Bacteria > other Gammaproteobacteria > Thiothrix)
The steps and any description are KEGG's general ones. This genome's genes are matched to them by orthology.

[Reaction sequence 1]
Step 1: Acetyl-CoA <=> Acetyl phosphate. Acetyl-CoA + Orthophosphate <=> CoA + Acetyl phosphate (R00230, EC 2.3.1.8). Catalysed by phosphate acetyltransferase: HZT40_08325; phosphate acetyltransferase: pta (HZT40_04380).
Step 2: Acetyl phosphate <=> Acetate. ATP + Acetate <=> ADP + Acetyl phosphate (R00315, EC 2.7.2.1). Catalysed by acetate kinase: HZT40_08330.

[Reaction sequence 2 (genes listed for only part of it)]
Step 1: Acetyl-CoA => Pyruvate. 2 Reduced ferredoxin + Acetyl-CoA + CO2 + 2 H+ <=> 2 Oxidized ferredoxin + Pyruvate + CoA (R01196, EC 1.2.7.1). Catalysed by pyruvate ferredoxin oxidoreductase alpha subunit: HZT40_18150; pyruvate-ferredoxin/flavodoxin oxidoreductase: HZT40_19140. Alternatively: Pyruvate + CoA + Oxidized flavodoxin <=> Acetyl-CoA + CO2 + Reduced flavodoxin (R10866, EC 1.2.8.1). Catalysed by pyruvate-ferredoxin/flavodoxin oxidoreductase: HZT40_19140.
Step 2: Pyruvate => Phosphoenolpyruvate. ATP + Pyruvate + H2O <=> AMP + Phosphoenolpyruvate + Orthophosphate (R00199, EC 2.7.9.2). Catalysed by pyruvate, water dikinase: ppsA (HZT40_03760). Alternatively: ATP + Pyruvate + Orthophosphate <=> AMP + Phosphoenolpyruvate + Diphosphate (R00206, EC 2.7.9.1). Catalysed by pyruvate, orthophosphate dikinase: HZT40_05620.
Step 3: Phosphoenolpyruvate => Oxaloacetate. Orthophosphate + Oxaloacetate <=> H2O + Phosphoenolpyruvate + CO2 (R00345, EC 4.1.1.31). Catalysed by phosphoenolpyruvate carboxylase: ppc (HZT40_13410).
- Alternative to steps 2-3: Pyruvate => Oxaloacetate. ATP + Pyruvate + HCO3- <=> ADP + Orthophosphate + Oxaloacetate (R00344, EC 6.4.1.1). Catalysed by pyruvate carboxylase: HZT40_06605.
Step 4: Oxaloacetate => (S)-Malate. Reaction R00342. No gene is listed for this step.
Step 5: (S)-Malate <=> Fumarate. (S)-Malate <=> Fumarate + H2O (R01082, EC 4.2.1.2). Catalysed by fumarate hydratase, class I: HZT40_05570; fumarate hydratase, class II: HZT40_08885.
Step 6: Fumarate <=> Succinate. Quinone + Succinate <=> Hydroquinone + Fumarate (R02164, EC 1.3.5.1). Catalysed by succinate dehydrogenase flavoprotein subunit: HZT40_05670; succinate dehydrogenase iron-sulfur subunit: HZT40_05665; succinate dehydrogenase cytochrome b subunit: sdhC (HZT40_05680).
Step 7: Succinate => Succinyl-CoA. Reaction R00405. No gene is listed for this step.
Step 8: Succinyl-CoA => 2-Oxoglutarate. Reaction R01197. No gene is listed for this step.
Step 9: 2-Oxoglutarate => Isocitrate. Isocitrate + NADP+ <=> 2-Oxoglutarate + CO2 + NADPH + H+ (R00267, EC 1.1.1.42). Catalysed by isocitrate dehydrogenase: icd (HZT40_06755), HZT40_08605.
Step 10: Isocitrate => cis-Aconitate. Isocitrate <=> cis-Aconitate + H2O (R01900, EC 4.2.1.3). Catalysed by aconitate hydratase 2 / 2-methylisocitrate dehydratase: acnB (HZT40_08360).
Step 11: cis-Aconitate => Citrate. Citrate <=> cis-Aconitate + H2O (R01325, EC 4.2.1.3). Catalysed by aconitate hydratase 2 / 2-methylisocitrate dehydratase: acnB.
Step 12: Citrate => (3S)-Citryl-CoA. Reaction R01322. No gene is listed for this step.
Step 13: (3S)-Citryl-CoA => Oxaloacetate + Acetyl-CoA. Reaction R00354. No gene is listed for this step.

[Further reactions]
- Acetyl-CoA => Malonyl-CoA. ATP + Acetyl-CoA + HCO3- <=> ADP + Orthophosphate + Malonyl-CoA (R00742, EC 6.4.1.2). Catalysed by acetyl-CoA carboxylase, biotin carboxylase subunit: accC (HZT40_05305); acetyl-CoA carboxylase carboxyl transferase subunit alpha: HZT40_04850; acetyl-CoA carboxylase carboxyl transferase subunit beta: HZT40_01090.
- Acetoacetyl-CoA => Acetyl-CoA. 2 Acetyl-CoA <=> CoA + Acetoacetyl-CoA (R00238, EC 2.3.1.9). Catalysed by acetyl-CoA C-acetyltransferase: HZT40_02025, HZT40_06535.
- 10-Formyltetrahydrofolate => 5,10-Methenyltetrahydrofolate. 5,10-Methenyltetrahydrofolate + H2O <=> 10-Formyltetrahydrofolate + H+ (R01655, EC 3.5.4.9). Catalysed by methylenetetrahydrofolate dehydrogenase (NADP+) / methenyltetrahydrofolate cyclohydrolase: folD (HZT40_03750).
- 5,10-Methenyltetrahydrofolate => 5,10-Methylenetetrahydrofolate. 5,10-Methylenetetrahydrofolate + NADP+ <=> 5,10-Methenyltetrahydrofolate + NADPH (R01220, EC 1.5.1.5). Catalysed by methylenetetrahydrofolate dehydrogenase (NADP+) / methenyltetrahydrofolate cyclohydrolase: folD.
- 5,10-Methylenetetrahydrofolate => 5-Methyltetrahydrofolate. 5-Methyltetrahydrofolate + NAD+ <=> 5,10-Methylenetetrahydrofolate + NADH + H+ (R07168, EC 1.5.1.54). Catalysed by methylenetetrahydrofolate reductase (NADH): metF (HZT40_22240).
- Acetate => Acetyl-CoA. ATP + Acetate + CoA <=> AMP + Diphosphate + Acetyl-CoA (R00235, EC 6.2.1.1). Catalysed by acetyl-CoA synthetase: acs (HZT40_15980).

This pathway is Carbon fixation pathways in prokaryotes - Candidatus Thiothrix singaporensis.
KEGG pathway this00720
Class: Metabolism > Energy metabolism

[Modules complete in this genome]
- Phosphate acetyltransferase-acetate kinase pathway, acetyl-CoA => acetate (M00579)
